Organism: Papaver somniferum

Inferred computationally, by protein orthology, from the curated rice pathway; names of forms and residue numbers follow that pathway's proteins.

Steps:

Reaction 1: Arginine decarboxylase
Reaction: L-Arg => CO2 + AGM
Takes place in: cytosol
Catalyst: Homologues of pyridoxal-dependent decarboxylase protein (LOC_OS06G04070.1), arginine decarboxylase activity (EC 4.1.1.19)
Where:
  L-Arg = L-argininium(1+)
  AGM = agmatinium(2+)
  Homologues of pyridoxal-dependent decarboxylase protein (LOC_OS06G04070.1) = any of LOC113357666, LOC113349781
Leads on, in another pathway, to: Agmatine deiminase

Members (2): LOC113349781, LOC113357666

Name of the pathway: Putrescine biosynthesis I
Plant Reactome R-PSO-1119447; GO: obsolete putrescine biosynthetic process from arginine (GO:0033388)

Part of: Amine and polyamine biosynthesis